Organism: Muribaculum gordoncarteri. Proteins placed by automatic annotation (unreviewed entries).

Sub-pathway: L-valine from pyruvate
Step 1 of 4: acetolactate synthase (EC 2.2.1.6). Genes: ilvB (E7746_12045, A0A4P7VQJ7), ilvN (E7746_12050, A0A4P7VQK2)
  2 pyruvate + H(+) = (2S)-2-acetolactate + CO2 [RHEA:25249]
Step 3 of 4: dihydroxy-acid dehydratase (EC 4.2.1.9). Genes: ilvD (E7746_12040, A0A4P7VQJ6)
  (2R)-2,3-dihydroxy-3-methylbutanoate = 3-methyl-2-oxobutanoate + H2O [RHEA:24809]
  (2R,3R)-2,3-dihydroxy-3-methylpentanoate = (S)-3-methyl-2-oxopentanoate + H2O [RHEA:27694]
Step 4 of 4: branched-chain-amino-acid transaminase (EC 2.6.1.42). Genes: E7746_13400 (A0A4P7VR51)
  L-valine + 2-oxoglutarate = 3-methyl-2-oxobutanoate + L-glutamate [RHEA:24813]
  L-leucine + 2-oxoglutarate = 4-methyl-2-oxopentanoate + L-glutamate [RHEA:18321]
  L-isoleucine + 2-oxoglutarate = (S)-3-methyl-2-oxopentanoate + L-glutamate [RHEA:24801]

Not placed at a step:
Other members. Genes: ilvC (E7746_12060, A0A4P7VQL9)

Pathway: L-valine biosynthesis (amino-acid biosynthesis) in Muribaculum gordoncarteri.
